Bacterial secretion system - Grimontia kaedaensis
KEGG pathway gkd03070
Organism: Grimontia kaedaensis (Prokaryotes > Bacteria > other Gammaproteobacteria > Grimontia)
Derived from the reference map by orthology, which does not show that the pathway is active here.
Class: Environmental Information Processing > Membrane transport

Genes
tolC (K6Q96_14660): outer membrane channel protein TolC [K12340]
K6Q96_22105: TolC family protein [K12340]
gspD (K6Q96_16195): type II secretion system secretin GspD [K02453]
gspC (K6Q96_16200): type II secretion system protein GspC [K02452]
gspF (K6Q96_16185): type II secretion system inner membrane protein GspF [K02455]
gspG (K6Q96_16180): type II secretion system major pseudopilin GspG [K02456]
gspH (K6Q96_16175): type II secretion system minor pseudopilin GspH [K02457]
gspI (K6Q96_16170): type II secretion system minor pseudopilin GspI [K02458]
gspJ (K6Q96_16165): type II secretion system minor pseudopilin GspJ [K02459]
gspK (K6Q96_16160): type II secretion system minor pseudopilin GspK [K02460]
gspL (K6Q96_16155): type II secretion system protein GspL [K02461]
K6Q96_16150: type II secretion system protein M [K02462]
gspE (K6Q96_16190): type II secretion system ATPase GspE [K02454; EC 7.4.2.8]
secD (K6Q96_03790): protein translocase subunit SecD [K03072]
secD (K6Q96_13575): protein translocase subunit SecD [K03072]
secF (K6Q96_03785): protein translocase subunit SecF [K03074]
secF (K6Q96_13570): protein translocase subunit SecF [K03074]
secE (K6Q96_15985): preprotein translocase subunit SecE [K03073]
secG (K6Q96_14010): preprotein translocase subunit SecG [K03075]
secY (K6Q96_01350): preprotein translocase subunit SecY [K03076]
yajC (K6Q96_13580): preprotein translocase subunit YajC [K03210]
yidC (K6Q96_16895): membrane protein insertase YidC [K03217]
secA (K6Q96_01965): preprotein translocase subunit SecA [K03070; EC 7.4.2.8]
ftsY (K6Q96_00400): signal recognition particle-docking protein FtsY [K03110]
secB (K6Q96_00760): protein-export chaperone SecB [K03071]
ffh (K6Q96_02800): signal recognition particle protein [K03106; EC 3.6.5.4]
tatA (K6Q96_16480): Sec-independent protein translocase subunit TatA [K03116]
tatB (K6Q96_16475): Sec-independent protein translocase protein TatB [K03117]
tatC (K6Q96_16470): Sec-independent protein translocase subunit TatC [K03118]
vgrG (K6Q96_23985): type VI secretion system tip protein VgrG [K11904]
vgrG (K6Q96_24025): type VI secretion system tip protein VgrG [K11904]
vgrG (K6Q96_24055): type VI secretion system tip protein VgrG [K11904]
vgrG (K6Q96_24320): type VI secretion system tip protein VgrG [K11904]
K6Q96_23980: Hcp family type VI secretion system effector [K11903]
K6Q96_24020: Hcp family type VI secretion system effector [K11903]
K6Q96_24050: Hcp family type VI secretion system effector [K11903]
K6Q96_24325: Hcp family type VI secretion system effector [K11903]
tssJ (K6Q96_19440): type VI secretion system lipoprotein TssJ [K11906]
tssM (K6Q96_19475): type VI secretion system membrane subunit TssM [K11891]
icmH (K6Q96_19450): type IVB secretion system protein IcmH/DotU [K11892]
tssH (K6Q96_19455): type VI secretion system ATPase TssH [K11907]
